# Coenzyme metabolism > tetrahydrofolate metabolism > tetrahydrofolate (THF) interconversions > bifunctional 5,10-methylene-THF dehydrogenase and 5,10-methenyl-THF cyclohydrolase

Organism: Carpinus fangiana
Source: MapMan bin assignment (PLAZA 5.0)

Genes assigned to this bin (3):
- Cfa022255
- Cfa016977
- Cfa005956

Identifier: 7.5.7.2
Parent bin: Coenzyme metabolism > tetrahydrofolate metabolism > tetrahydrofolate (THF) interconversions
